# Phenylalanine metabolism - Paenibacillus donghaensis
KEGG pathway pdh00360
Organism: Paenibacillus donghaensis (Prokaryotes > Bacteria > Bacilli > Paenibacillus)
Projected from a reference pathway through KEGG orthologs, so not all of it need apply to this organism.
Class: Metabolism > Amino acid metabolism

[Reactions]
- 4-Hydroxy-2-oxopentanoate => Acetaldehyde. Acetaldehyde + Pyruvate <=> 4-Hydroxy-2-oxopentanoate (R00750, EC 4.1.3.39). Catalysed by 4-hydroxy 2-oxovalerate aldolase: B9T62_01865.
- (3S)-3-Hydroxyadipyl-CoA => 3-Oxoadipyl-CoA. (3S)-3-Hydroxyadipyl-CoA + NAD+ <=> 3-Oxoadipyl-CoA + NADH + H+ (R06941, EC 1.1.1.157). Catalysed by 3-hydroxybutyryl-CoA dehydrogenase: B9T62_13060, B9T62_19970.
- Phenylpyruvate <=> L-Phenylalanine. L-Phenylalanine + 2-Oxoglutarate <=> Phenylpyruvate + L-Glutamate (R00694, EC 2.6.1.9). Catalysed by histidinol-phosphate aminotransferase: B9T62_20145.
- 2-Phenylacetamide => Phenylacetic acid. 2-Phenylacetamide + H2O <=> Phenylacetic acid + Ammonia (R02540, EC 3.5.1.4). Catalysed by amidase: B9T62_03435, B9T62_01975, B9T62_13115, B9T62_37670.
